A KEGG organism pathway
Organism: Cavia porcellus (domestic guinea pig) (Eukaryotes > Animals > Mammals > Rodents)
The steps and any description are KEGG's general ones. This genome's genes are matched to them by orthology.

[Interactions and regulation (reference wiring, genes placed by orthology)]
  L-Glutamate activates Grm1 and Gria1/Gria2/Gria3.
  Grm1 activates Gnaq.
  Gnaq activates Plcb2 group (Plcb2, Plcb3, Plcb4, Plcb1).
  Plcb2 group activates Diacylglycerol and D-myo-Inositol 1,4,5-trisphosphate.
  D-myo-Inositol 1,4,5-trisphosphate activates Itpr1/Itpr2/Itpr3.
  Diacylglycerol activates Prkca/Prkcb/Prkcg.
  Prkca/Prkcb/Prkcg has lost its interaction with Trpc3.
  Calcium cation activates Ryr1.
  Atxn2l group (Atxn2l, Atxn2, Atxn3, 100713724 [ATXN3]) activates Itpr1/Itpr2/Itpr3.
  Pdyn activates Grin1 group (Grin1, Grin2a, Grin2b, Grin2c, Grin2d, Grin3a, Grin3b).
  Oma1 activates Opa1.
  Prkca/Prkcb/Prkcg inhibits Trpc3.
  Sptbn2 inhibits Grm1.
  Atxn3/100713724 [ATXN3] indirectly inhibits the complex of Psma6 group (Psma6, Psma2, Psma4, Psma7, Psma8, Psma5, Psma1, Psma3, Psmb6, Psmb7, Psmb3, Psmb2, Psmb5, Psmb1, Psmb4) + Psmc2 group (Psmc2, Psmc1, Psmc4, Psmc6, Psmc3, Psmc5, Psmd2, Psmd1, Psmd3, Psmd9, Psmd12, Psmd11, Psmd6, Psmd7, Psmd13, Psmd4, Psmd14, Psmd8, Adrm1, Sem1, 101788057 [PSMC6]).
  The complex of Ern1 + Traf2 activates Map3k5.
  Map3k5 activates Mapk9/Mapk10/Mapk8.
  Atxn1l/Atxn1 inhibits Kat5.
  The complex of Kat5 + Rora has lost its interaction with Itpr1, Atp2a2/Atp2a3/Atp2a1, Trpc3, Slc1a6 and Grm1.
  Ambra1 activates Becn1/100725592 [BECN] by phosphorylation.
  Atxn3/100713724 [ATXN3] has lost its interaction with Becn1/100725592 [BECN].
  Pum2/Pum1 has lost its interaction with Atxn1l/Atxn1.
  Mtor inhibits Ulk1/Ulk2 by phosphorylation.
  Pik3c3 activates 1-Phosphatidyl-1D-myo-inositol 3-phosphate.
  1-Phosphatidyl-1D-myo-inositol 3-phosphate activates Wipi1/Wipi2.
  Atg2a/Atg2b binds Wipi1/Wipi2.
  Tbpl1/Tbpl2/Tbp has lost its interaction with Xbp1 and Myod1.
  Tbpl1/Tbpl2/Tbp inhibits Rbpj/Rbpjl, Sp1, Gtf2b and Nfya.
  Reln activates Vldlr.
  Vldlr binds Dab1.
  Dab1 activates Pik3cd group (Pik3cd, Pik3cb, Pik3ca, Pik3r1, Pik3r2, Pik3r3).
  Pik3cd group activates Akt1/Akt2/Akt3.

[Genes]
  Pik3c3 (100729829): phosphatidylinositol 3-kinase catalytic subunit type 3 [K00914; EC 2.7.1.137]
  Pik3cd (100720622): phosphatidylinositol 4,5-bisphosphate 3-kinase catalytic subunit delta isoform isoform X1 [K00922; EC 2.7.1.153]
  Pik3cb (100727986): phosphatidylinositol 4,5-bisphosphate 3-kinase catalytic subunit beta isoform [K00922; EC 2.7.1.153]
  Pik3ca (100735084): LOW QUALITY PROTEIN: phosphatidylinositol 4,5-bisphosphate 3-kinase catalytic subunit alpha isoform [K00922; EC 2.7.1.153]
  Pik3r1 (100730242): LOW QUALITY PROTEIN: phosphatidylinositol 3-kinase regulatory subunit alpha [K02649]
  Pik3r2 (100734044): phosphatidylinositol 3-kinase regulatory subunit beta [K02649]
  Pik3r3 (100734206): phosphatidylinositol 3-kinase regulatory subunit gamma isoform X1 [K02649]
  Prkca (100713627): protein kinase C alpha type [K02677; EC 2.7.11.13]
  Psma1 (100731270): proteasome subunit alpha type-1 [K02725; EC 3.4.25.1]
  Psma2 (100719786): proteasome subunit alpha type-2 [K02726; EC 3.4.25.1]
  Psma3 (100736221): proteasome subunit alpha type-3 isoform X1 [K02727; EC 3.4.25.1]
  Psma4 (100730420): proteasome subunit alpha type-4 [K02728; EC 3.4.25.1]
  Psma5 (100730312): proteasome subunit alpha type-5 [K02729; EC 3.4.25.1]
  Psma6 (100721618): proteasome subunit alpha type-6 [K02730; EC 3.4.25.1]
  Psma7 (100713525): LOW QUALITY PROTEIN: proteasome subunit alpha type-7 [K02731; EC 3.4.25.1]
  Psma8 (100717113): proteasome subunit alpha type-7-like isoform X1 [K02731; EC 3.4.25.1]
  Psmb1 (100734982): proteasome subunit beta type-1 [K02732; EC 3.4.25.1]
  Psmb2 (100734726): proteasome subunit beta type-2 [K02734; EC 3.4.25.1]
  Psmb3 (100719768): proteasome subunit beta type-3 [K02735; EC 3.4.25.1]
  Psmb4 (100729036): proteasome subunit beta type-4 [K02736; EC 3.4.25.1]
  Psmb5 (100730381): proteasome subunit beta type-5 [K02737; EC 3.4.25.1]
  Psmb6 (100720952): proteasome subunit beta type-6 [K02738; EC 3.4.25.1]
  Psmb7 (100735002): proteasome subunit beta type-7 [K02739; EC 3.4.25.1]
  Psmd2 (100725505): 26S proteasome non-ATPase regulatory subunit 2 [K03028]
  Psmd4 (101788278): 26S proteasome non-ATPase regulatory subunit 4 [K03029]
  Psmd14 (100721655): 26S proteasome non-ATPase regulatory subunit 14 [K03030]
  Psmd8 (100731823): 26S proteasome non-ATPase regulatory subunit 8 [K03031]
  Psmd1 (100736234): 26S proteasome non-ATPase regulatory subunit 1 [K03032]
  Psmd3 (100725725): 26S proteasome non-ATPase regulatory subunit 3 [K03033]
  Psmd12 (100719676): 26S proteasome non-ATPase regulatory subunit 12 [K03035]
  Psmd11 (100718311): 26S proteasome non-ATPase regulatory subunit 11 [K03036]
  Psmd6 (100715202): 26S proteasome non-ATPase regulatory subunit 6 [K03037]
  Psmd7 (100720798): 26S proteasome non-ATPase regulatory subunit 7 [K03038]
  Psmd13 (100714436): 26S proteasome non-ATPase regulatory subunit 13 [K03039]
  Psmc2 (100723641): 26S proteasome regulatory subunit 7 [K03061]
  Psmc1 (100733985): 26S proteasome regulatory subunit 4 [K03062]
  Psmc4 (100727625): 26S proteasome regulatory subunit 6B [K03063]
  Psmc6 (100732212): 26S proteasome regulatory subunit 10B [K03064]
  101788057: 26S proteasome regulatory subunit 10B [K03064]
  Psmc3 (100727371): 26S proteasome regulatory subunit 6A [K03065]
  Psmc5 (100717173): 26S proteasome regulatory subunit 8 isoform X1 [K03066]
  Tbpl1 (100719408): TATA box-binding protein-like protein 1 [K03120]
  Tbpl2 (100726569): TATA box-binding protein-like protein 2 [K03120]
  Tbp (100733307): TATA-box-binding protein [K03120]
  Gtf2b (100732994): LOW QUALITY PROTEIN: transcription initiation factor IIB [K03124]
  Traf2 (100733145): TNF receptor-associated factor 2 isoform X2 [K03173; EC 2.3.2.27]
  Cacna1a (100726277): LOW QUALITY PROTEIN: voltage-dependent P/Q-type calcium channel subunit alpha-1A [K04344]
  Map3k5 (100722979): LOW QUALITY PROTEIN: mitogen-activated protein kinase kinase kinase 5 [K04426; EC 2.7.11.25]
  Mapk9 (100714249): mitogen-activated protein kinase 9 isoform X2 [K04440; EC 2.7.11.24]
  Mapk10 (100718766): mitogen-activated protein kinase 10 [K04440; EC 2.7.11.24]
  Mapk8 (100722333): mitogen-activated protein kinase 8 isoform X2 [K04440; EC 2.7.11.24]
  Akt1 (100714724): RAC-alpha serine/threonine-protein kinase [K04456; EC 2.7.11.1]
  Akt2 (100719925): RAC-beta serine/threonine-protein kinase [K04456; EC 2.7.11.1]
  Akt3 (100724315): LOW QUALITY PROTEIN: RAC-gamma serine/threonine-protein kinase [K04456; EC 2.7.11.1]
  Grm1 (100730891): metabotropic glutamate receptor 1 [K04603]
  Gnaq (100714586): guanine nucleotide-binding protein G(q) subunit alpha [K04634]
  Sp1 (100726500): transcription factor Sp1 isoform X2 [K04684]
  Kcnc3 (100720775): LOW QUALITY PROTEIN: potassium voltage-gated channel subfamily C member 3 [K04889]
  106025496: potassium voltage-gated channel subfamily D member 3 [K04893]
  Itpr1 (100713023): inositol 1,4,5-trisphosphate receptor type 1 isoform X1 [K04958]
  Itpr2 (100717278): LOW QUALITY PROTEIN: inositol 1,4,5-trisphosphate receptor type 2 [K04959]
  Itpr3 (100729184): inositol 1,4,5-trisphosphate receptor type 3 isoform X2 [K04960]
  Ryr1 (100727848): LOW QUALITY PROTEIN: ryanodine receptor 1 [K04961]
  Trpc3 (100135636): short transient receptor potential channel 3 [K04966]
  Gria1 (100727046): glutamate receptor 1 isoform X1 [K05197]
  Gria2 (100379153): glutamate receptor 2 isoform X3 [K05198]
  Gria3 (100715497): LOW QUALITY PROTEIN: glutamate receptor 3 [K05199]
  Grin1 (100301989): glutamate receptor ionotropic, NMDA 1 isoform X4 [K05208]
  Grin2a (100727265): glutamate receptor ionotropic, NMDA 2A [K05209]
  Grin2b (100731840): LOW QUALITY PROTEIN: glutamate receptor ionotropic, NMDA 2B [K05210]
  Grin2c (100721967): LOW QUALITY PROTEIN: glutamate receptor ionotropic, NMDA 2C [K05211]
  Grin2d (100731717): glutamate receptor ionotropic, NMDA 2D [K05212]
  Grin3a (100721429): glutamate receptor ionotropic, NMDA 3A isoform X2 [K05213]
  Grin3b (100726052): glutamate receptor ionotropic, NMDA 3B [K05214]
  Slc1a6 (100715463): excitatory amino acid transporter 4 [K05617]
  Atp2a2 (100174978): sarcoplasmic/endoplasmic reticulum calcium ATPase 2 [K05853; EC 7.2.2.10]
  Atp2a3 (100174979): sarcoplasmic/endoplasmic reticulum calcium ATPase 3 [K05853; EC 7.2.2.10]
  Atp2a1 (100726234): sarcoplasmic/endoplasmic reticulum calcium ATPase 1 isoform X1 [K05853; EC 7.2.2.10]
  Plcb2 (100714143): 1-phosphatidylinositol 4,5-bisphosphate phosphodiesterase beta-2 isoform X4 [K05858; EC 3.1.4.11]
  Plcb3 (100727662): 1-phosphatidylinositol 4,5-bisphosphate phosphodiesterase beta-3 isoform X1 [K05858; EC 3.1.4.11]
  Plcb4 (100729394): 1-phosphatidylinositol 4,5-bisphosphate phosphodiesterase beta-4 isoform X1 [K05858; EC 3.1.4.11]
  Plcb1 (100730572): 1-phosphatidylinositol 4,5-bisphosphate phosphodiesterase beta-1 isoform X1 [K05858; EC 3.1.4.11]
  Vdac1 (100723897): voltage-dependent anion-selective channel protein 1 [K05862]
  Slc25a31 (100722295): ADP/ATP translocase 4 [K05863]
  Slc25a5 (100722530): ADP/ATP translocase 2 [K05863]
  Slc25a4 (100728327): ADP/ATP translocase 1 [K05863]
  Rbpj (100716535): recombining binding protein suppressor of hairless isoform X1 [K06053]
  Rbpjl (100717262): recombining binding protein suppressor of hairless-like protein [K06053]
  Reln (100723362): reelin [K06249; EC 3.4.21.-]
  Adrm1 (100736167): proteasomal ubiquitin receptor ADRM1 isoform X2 [K06691]
  Psmd9 (100725263): 26S proteasome regulatory subunit N4 [K06693]
  Mtor (100724938): serine/threonine-protein kinase mTOR [K07203; EC 2.7.11.1]
  Nfya (100717576): nuclear transcription factor Y subunit alpha isoform X1 [K08064]
  Ulk2 (100720864): LOW QUALITY PROTEIN: serine/threonine-protein kinase ULK2 [K08269; EC 2.7.11.1]
  Atg13 (100718839): autophagy-related protein 13 isoform X7 [K08331]
  Pik3r4 (100724689): LOW QUALITY PROTEIN: phosphoinositide 3-kinase regulatory subunit 4 [K08333; EC 2.7.11.1]
  Becn1 (100721231): beclin-1 isoform X1 [K08334]
  100725592: beclin-2-like [K08334]
  Rora (100725707): nuclear receptor ROR-alpha isoform X1 [K08532]
  100724240: cytochrome c [K08738]
  100731649: cytochrome c [K08738]
  100733235: cytochrome c [K08738]
  Ern1 (100733391): serine/threonine-protein kinase/endoribonuclease IRE1 [K08852; EC 2.7.11.1, 3.1.26.-]
  Afg3l2 (100733197): AFG3-like protein 2 [K08956; EC 3.4.24.-]
  100733451: AFG3-like protein 1 [K08956; EC 3.4.24.-]
  Xbp1 (100719734): LOW QUALITY PROTEIN: X-box-binding protein 1 [K09027]
  Myod1 (100717629): myoblast determination protein 1 [K09064]
  Ppif (100725941): peptidyl-prolyl cis-trans isomerase F, mitochondrial [K09565; EC 5.2.1.8]
  Sem1 (100735574): 26S proteasome complex subunit SEM1 [K10881]
  Kat5 (100731549): histone acetyltransferase KAT5 isoform X2 [K11304; EC 2.3.1.48]
  100713724: LOW QUALITY PROTEIN: ataxin-3-like [K11863; EC 3.4.22.-]
  Atxn3 (100719182): ataxin-3 [K11863; EC 3.4.22.-]
  Nop56 (100717680): nucleolar protein 56 [K14564]
  Vdac2 (100723838): voltage-dependent anion-selective channel protein 2 [K15040]
  Vdac3 (100728777): voltage-dependent anion-selective channel protein 3 isoform X2 [K15041]
  Pdyn (100135596): proenkephalin-B preproprotein [K15840]
  Opa1 (100717402): LOW QUALITY PROTEIN: dynamin-like 120 kDa protein, mitochondrial [K17079; EC 3.6.5.5]
  Rb1cc1 (100717631): LOW QUALITY PROTEIN: RB1-inducible coiled-coil protein 1 [K17589]
  Twnk (100733250): twinkle protein, mitochondrial [K17680; EC 5.6.2.3]
  Atg14 (100726400): beclin 1-associated autophagy-related key regulator [K17889]
  Atg2a (100723532): autophagy-related protein 2 homolog A isoform X1 [K17906]
  Atg2b (100724806): autophagy-related protein 2 homolog B isoform X1 [K17906]
  Wipi1 (100730053): WD repeat domain phosphoinositide-interacting protein 1 [K17908]
  Wipi2 (100732480): WD repeat domain phosphoinositide-interacting protein 2 [K17908]
  Pum2 (100717479): pumilio RNA-binding family [K17943]
  Pum1 (100735839): pumilio RNA-binding family [K17943]
  Ambra1 (100716429): activating molecule in BECN1-regulated autophagy protein 1 isoform X3 [K17985]
  Atxn10 (100720286): ataxin-10 [K19323]
  Bean1 (100716086): protein BEAN1 [K19324]
  Prkcb (100717697): protein kinase C beta type [K19662; EC 2.7.11.13]
  Prkcg (100733947): protein kinase C gamma type isoform X2 [K19663; EC 2.7.11.13]
  Atg101 (100715823): autophagy-related protein 101 [K19730]
  Vldlr (100725662): very low-density lipoprotein receptor [K20053]
  Dab1 (100729327): disabled homolog 1 isoform X1 [K20054]
  Cic (100735811): protein capicua homolog isoform X5 [K20225]
  Mcu (100715815): calcium uniporter protein, mitochondrial [K20858]
  Nrbf2 (100723940): nuclear receptor-binding factor 2 isoform X1 [K21246]
  Ulk1 (100719170): serine/threonine-protein kinase ULK1 isoform X1 [K21357; EC 2.7.11.1]
  Oma1 (100730704): metalloendopeptidase OMA1, mitochondrial isoform X1 [K23010; EC 3.4.24.-]
  Atxn1l (100731026): ataxin-1 [K23616]
  Atxn1 (101787379): ataxin-1 [K23616]
  Atxn2l (100724334): ataxin-2 [K23625]
  Atxn2 (100729317): ataxin-2 [K23625]
  Fgf14 (100721281): fibroblast growth factor 14 [K23920]
  Sptbn2 (100731189): spectrin beta, non-erythrocytic 2 [K23932]

Name of this pathway: Spinocerebellar ataxia - Cavia porcellus (domestic guinea pig)
KEGG pathway cpoc05017
Class: Human Diseases > Neurodegenerative disease
